A KEGG organism pathway
Organism: Gluconobacter thailandicus (Prokaryotes > Bacteria > Alphaproteobacteria > Gluconobacter)
Genes are placed on KEGG's reference pathway by orthology. The organism may not use every step.

## Reactions
  (5S,6S)-6-Amino-5-hydroxycyclohexa-1,3-diene-1-carboxylate <=> (1R,6S)-6-Amino-5-oxocyclohex-2-ene-1-carboxylate (R09707, EC 5.3.3.17). Catalysed by trans-2,3-dihydro-3-hydroxyanthranilate isomerase: FXF46_02960.
  Chorismate => Anthranilate. Chorismate + L-Glutamine <=> Anthranilate + Pyruvate + L-Glutamate (R00986, EC 4.1.3.27). Catalysed by anthranilate synthase component I: trpE (FXF46_13960); anthranilate synthase component II: FXF46_13965.

This pathway is Phenazine biosynthesis - Gluconobacter thailandicus.
KEGG pathway gti00405
Class: Metabolism > Biosynthesis of other secondary metabolites
